Selenocysteinyl-tRNA(Sec) biosynthesis in Rhodococcus spelaei

Class: Aminoacyl-tRNA biosynthesis. Proteins placed by automatic annotation (unreviewed entries).

Sub-pathway: L-seryl-tRNA(Sec) from L-serine and tRNA(Sec)
Step 1 of 1: serine--tRNA ligase (EC 6.1.1.11). Genes: serS (FK531_01470, A0A541BR75)
  tRNA(Ser) + L-serine + ATP = L-seryl-tRNA(Ser) + AMP + diphosphate + H(+) [RHEA:12292]
  tRNA(Sec) + L-serine + ATP = L-seryl-tRNA(Sec) + AMP + diphosphate + H(+) [RHEA:42580]
